Pentose phosphate pathway - Thermosipho melanesiensis
KEGG pathway tme00030
Organism: Thermosipho melanesiensis (Prokaryotes > Bacteria > Thermotogota > Thermosipho)
The steps and any description are KEGG's general ones. This genome's genes are matched to them by orthology.
Class: Metabolism > Carbohydrate metabolism

The pentose phosphate pathway is a process of glucose turnover that produces NADPH as reducing equivalents and pentoses as essential parts of nucleotides. There are two different phases in the pathway. One is irreversible oxidative phase in which glucose-6P is converted to ribulose-5P by oxidative decarboxylation, and NADPH is generated. The other is reversible non-oxidative phase in which phosphorylated sugars are interconverted to generate xylulose-5P, ribulose-5P, and ribose-5P. Phosphoribosyl pyrophosphate (PRPP) formed from ribose-5P is an activated compound used in the biosynthesis of histidine and purine/pyrimidine nucleotides. This pathway map also shows the Entner-Doudoroff pathway where 6-P-gluconate is dehydrated and then cleaved into pyruvate and glyceraldehyde-3P.

## Pentose phosphate pathway, non-oxidative phase, fructose-6P => ribose-5P (module M00007, complete in this genome)
Step 1: D-Fructose 6-phosphate + D-Glyceraldehyde 3-phosphate <=> D-Erythrose 4-phosphate + D-Xylulose 5-phosphate (R01067, EC 2.2.1.1). Catalysed by transketolase: Tmel_1753.
Step 2: D-Erythrose 4-phosphate + D-Fructose 6-phosphate <=> Sedoheptulose 7-phosphate + D-Glyceraldehyde 3-phosphate. Sedoheptulose 7-phosphate + D-Glyceraldehyde 3-phosphate <=> D-Erythrose 4-phosphate + D-Fructose 6-phosphate (R08575, EC 2.2.1.2). Catalysed by transaldolase: Tmel_1619.
Step 3: Sedoheptulose 7-phosphate + D-Glyceraldehyde 3-phosphate <=> D-Ribose 5-phosphate + D-Xylulose 5-phosphate (R01641, EC 2.2.1.1). Catalysed by transketolase: Tmel_1753.
Step 4: D-Xylulose 5-phosphate <=> D-Ribulose 5-phosphate. D-Ribulose 5-phosphate <=> D-Xylulose 5-phosphate (R01529, EC 5.1.3.1). Catalysed by ribulose-phosphate 3-epimerase: Tmel_1525.
Step 5: D-Ribulose 5-phosphate <=> D-Ribose 5-phosphate. D-Ribose 5-phosphate <=> D-Ribulose 5-phosphate (R01056, EC 5.3.1.6). Catalysed by ribose 5-phosphate isomerase B: Tmel_1182.

## Pentose phosphate pathway (Pentose phosphate cycle) (module M00004, partly present)
Step 1: beta-D-Glucose 6-phosphate => D-Glucono-1,5-lactone 6-phosphate. Reaction R02736 or R10907. No gene is listed for this step.
Step 2: D-Glucono-1,5-lactone 6-phosphate => 6-Phospho-D-gluconate. Reaction R02035. No gene is listed for this step.
Step 3: 6-Phospho-D-gluconate => D-Ribulose 5-phosphate. Reaction R01528 or R10221. No gene is listed for this step.
Step 4: D-Ribulose 5-phosphate <=> D-Xylulose 5-phosphate. Reaction R01529 (Tmel_1525), as in step 4 of module M00007.
Step 5: From the product of step 3: D-Ribulose 5-phosphate <=> D-Ribose 5-phosphate. Reaction R01056 (Tmel_1182), as in step 5 of module M00007.
Step 6: D-Ribose 5-phosphate + D-Xylulose 5-phosphate <=> Sedoheptulose 7-phosphate + D-Glyceraldehyde 3-phosphate. Reaction R01641 (Tmel_1753), as in step 3 of module M00007.
Step 7: Sedoheptulose 7-phosphate + D-Glyceraldehyde 3-phosphate <=> D-Erythrose 4-phosphate + D-Fructose 6-phosphate. Reaction R08575 (Tmel_1619), as in step 2 of module M00007.
Step 8: D-Erythrose 4-phosphate + D-Xylulose 5-phosphate <=> D-Fructose 6-phosphate + D-Glyceraldehyde 3-phosphate. Reaction R01067 (Tmel_1753), as in step 1 of module M00007.
Step 9: D-Fructose 6-phosphate <=> alpha-D-Glucose 6-phosphate. alpha-D-Glucose 6-phosphate <=> D-Fructose 6-phosphate (R13199, EC 5.3.1.9). Catalysed by glucose-6-phosphate isomerase: Tmel_1843.
Step 10: alpha-D-Glucose 6-phosphate <=> beta-D-Glucose 6-phosphate (R02739, EC 5.3.1.9). Catalysed by glucose-6-phosphate isomerase: Tmel_1843.

## Formaldehyde assimilation, ribulose monophosphate pathway (module M00345, partly present)
Step 1: D-Ribulose 5-phosphate + Formaldehyde <=> D-arabino-Hex-3-ulose 6-phosphate. Reaction R05338. No gene is listed for this step.
Step 2: D-arabino-Hex-3-ulose 6-phosphate <=> D-Fructose 6-phosphate. Reaction R05339. No gene is listed for this step.
Step 3: D-Fructose 6-phosphate => D-Fructose 1,6-bisphosphate. ATP + D-Fructose 6-phosphate <=> ADP + D-Fructose 1,6-bisphosphate (R00756, EC 2.7.1.11). Catalysed by 6-phosphofructokinase 1: Tmel_1595; 6-phosphofructokinase 2: Tmel_1834; ATP-dependent phosphofructokinase / diphosphate-dependent phosphofructokinase: Tmel_0806, Tmel_1902.
Step 4: D-Fructose 1,6-bisphosphate <=> D-Glyceraldehyde 3-phosphate. D-Fructose 1,6-bisphosphate <=> Glycerone phosphate + D-Glyceraldehyde 3-phosphate (R01068, EC 4.1.2.13). Catalysed by fructose-bisphosphate aldolase, class II: Tmel_1272.

## Further reactions
* D-Ribose 5-phosphate <=> 5-Phospho-alpha-D-ribose 1-diphosphate. ATP + D-Ribose 5-phosphate <=> AMP + 5-Phospho-alpha-D-ribose 1-diphosphate (R01049, EC 2.7.6.1). Catalysed by ribose-phosphate pyrophosphokinase: Tmel_0161.
* D-Fructose 6-phosphate <=> D-Fructose 1,6-bisphosphate. Diphosphate + D-Fructose 6-phosphate <=> Orthophosphate + D-Fructose 1,6-bisphosphate (R00764, EC 2.7.1.90). Catalysed by ATP-dependent phosphofructokinase / diphosphate-dependent phosphofructokinase: Tmel_0806, Tmel_1902.
* D-Fructose 1,6-bisphosphate => D-Fructose 6-phosphate. D-Fructose 1,6-bisphosphate + H2O <=> D-Fructose 6-phosphate + Orthophosphate (R00762, EC 3.1.3.11). Catalysed by fructose-1,6-bisphosphatase II: Tmel_0866.
* alpha-D-Glucose 6-phosphate <=> beta-D-Fructose 6-phosphate (R02740, EC 5.3.1.9). Catalysed by glucose-6-phosphate isomerase: Tmel_1843.
* D-Glycerate => 2-Phospho-D-glycerate. D-Glycerate + ATP <=> 2-Phospho-D-glycerate + ADP (R08572, EC 2.7.1.165). Catalysed by glycerate 2-kinase: Tmel_0085.
* alpha-D-Ribose 1-phosphate <=> D-Ribose 5-phosphate (R01057, EC 5.4.2.2). Catalysed by phosphoglucomutase: Tmel_0757.
* 2-Deoxy-D-ribose 5-phosphate <=> D-Glyceraldehyde 3-phosphate. 2-Deoxy-D-ribose 5-phosphate <=> D-Glyceraldehyde 3-phosphate + Acetaldehyde (R01066, EC 4.1.2.4). Catalysed by deoxyribose-phosphate aldolase: Tmel_0243.

## Modules complete in this genome
* PRPP biosynthesis, ribose-5P => PRPP (M00005)
* Pentose phosphate pathway, non-oxidative phase, fructose-6P => ribose-5P (M00007)
